Streptococcus pneumoniae TIGR4: enzymatic reactions outside pathways, EC 1.3

Source: SPNE170187Cyc

Reactions:
- (S)-dihydroorotate + NAD+ <=> H+ + orotate + NADH (EC 1.3.1.14; OROTATE-REDUCTASE-NADH-RXN)
   enzyme: dihydroorotate dehydrogenase 1B, encoded by SP_0964; located in cytoplasm
- a (1'-hydroxy-3',5'-dioxo-2'-(3''-oxobutanoyl)cyclohexyl)-3,5-dioxohexanethioate-[PKS-acp] + NADPH <=> a (1',5'-dihydroxy-3'-oxo-2'-(3''-oxobutanoyl)cyclohexyl)-3,5-dioxohexanethioate-[PKS-acp] + NADP+ (EC 1.3.1; RXN1A0-6303)
   enzyme: aldo/keto reductase, encoded by SP_0791, SP_1478; located in cytoplasm
- an acyl-[acyl-carrier protein] + NAD+ <=> a trans-2-enoyl-[acyl-carrier protein] + NADH + H+ (EC 1.3.1.9; 1.3.1.9-RXN)
   enzyme: enoyl-ACP reductase, encoded by SP_0419; located in cytoplasm
- an acyl-[acyl-carrier protein] + NADP+ <=> a trans-2-enoyl-[acyl-carrier protein] + NADPH + H+ (EC 1.3.1.39; 1.3.1.39-RXN)
   enzyme: enoyl-ACP reductase, encoded by SP_0419; located in cytoplasm
- an acyl-[acyl-carrier protein] + NADP+ <=> a trans-2-enoyl-[acyl-carrier protein] + NADPH + H+ (EC 1.3.1.10; 1.3.1.10-RXN)
   enzyme: enoyl-ACP reductase, encoded by SP_0419; located in cytoplasm
- an enoylglutaryl-[acp] methyl ester + NADPH + H+ <=> a glutaryl-[acp] methyl ester + NADP+ (EC 1.3.1.10; RXN-11478)
   enzyme: enoyl-ACP reductase, encoded by SP_0419; located in cytoplasm
- an enoylpimelyl-[acp] methyl ester + NADPH + H+ <=> a pimelyl-[acp] methyl ester + NADP+ (EC 1.3.1.10; RXN-11482)
   enzyme: enoyl-ACP reductase, encoded by SP_0419; located in cytoplasm
- (S)-dihydroorotate [in] + a menaquinone => orotate [in] + a menaquinol (EC 1.3.5.2; RXN0-6554)
   enzyme: dihydroorotate dehydrogenase electron transfer subunit, encoded by SP_0963; located in cytoplasm
- an electron-transfer-related quinone + (S)-dihydroorotate [in] => an electron-transfer-related quinol + orotate [in] (EC 1.3.5.2; DIHYDROOROTATE-DEHYDROGENASE-RXN)
   enzyme: dihydroorotate dehydrogenase electron transfer subunit, encoded by SP_0963; located in cytoplasm
